Pantothenate and CoA biosynthesis - Mageeibacillus indolicus
KEGG pathway clo00770
Organism: Mageeibacillus indolicus (Prokaryotes > Bacteria > Clostridia > Mageeibacillus)
Derived from the reference map by orthology, which does not show that the pathway is active here.
Class: Metabolism > Metabolism of cofactors and vitamins

## Reactions
* 2-Dehydropantoate <=> (R)-Pantoate. (R)-Pantoate + NADP+ <=> 2-Dehydropantoate + NADPH + H+ (R02472, EC 1.1.1.169). Catalysed by 2-dehydropantoate 2-reductase: HMPREF0868_0402.
* D-4'-Phosphopantothenate => (R)-4'-Phosphopantothenoyl-L-cysteine. CTP + D-4'-Phosphopantothenate + L-Cysteine <=> CMP + Diphosphate + (R)-4'-Phosphopantothenoyl-L-cysteine (R04231, EC 6.3.2.5). Catalysed by phosphopantothenoylcysteine decarboxylase / phosphopantothenate---cysteine ligase: coaBC (HMPREF0868_0650).
* (R)-4'-Phosphopantothenoyl-L-cysteine => Pantetheine 4'-phosphate. (R)-4'-Phosphopantothenoyl-L-cysteine <=> Pantetheine 4'-phosphate + CO2 (R03269, EC 4.1.1.36). Catalysed by phosphopantothenoylcysteine decarboxylase / phosphopantothenate---cysteine ligase: coaBC.
* Pantetheine 4'-phosphate <=> Dephospho-CoA. ATP + Pantetheine 4'-phosphate <=> Diphosphate + Dephospho-CoA (R03035, EC 2.7.7.3). Catalysed by pantetheine-phosphate adenylyltransferase: coaD (HMPREF0868_0351).
* Dephospho-CoA => CoA. ATP + Dephospho-CoA <=> ADP + CoA (R00130, EC 2.7.1.24). Catalysed by dephospho-CoA kinase: coaE (HMPREF0868_0854).
* CoA + Apo-[acyl-carrier protein] => Acyl-carrier protein + Adenosine 3',5'-bisphosphate. CoA + Apo-[acyl-carrier protein] <=> Adenosine 3',5'-bisphosphate + Acyl-carrier protein (R01625, EC 2.7.8.7). Catalysed by holo-[acyl-carrier protein] synthase: acpS (HMPREF0868_0617).
